Organism: Allium sativum
Source: MapMan bin assignment (PLAZA 5.0)

Genes assigned to this bin (2):
- Asa0G00064
- Asa2G07016

MapMan bin: Solute transport > carrier-mediated transport > DMT superfamily > nucleobase cation transporter (UPS)
Identifier: 24.2.1.2
Parent bin: Solute transport > carrier-mediated transport > DMT superfamily
